Organism: Dissulfurimicrobium hydrothermale Sh68, genome GCF_022026155.1 (Other_Bacteria); 4 of 8 orthologous groups of one pathway present.

- Rpe, Ribulose-5-phosphate 3-epimerase (COG0036; EC 5.1.3.1): LGS26_RS02345 (WP_237889059.1, 219 aa), LGS26_RS03965 (WP_237889362.1, 223 aa)
- RpiB, Ribose 5-phosphate isomerase B (COG0698; EC 5.3.1.6): LGS26_RS04910 (WP_237889786.1, 143 aa)
- TktA, Transketolase (COG0021; EC 2.2.1.1): LGS26_RS00075 (WP_237888670.1, 649 aa), LGS26_RS02330 (WP_237889822.1, 668 aa)
- TalB, Transaldolase (COG0176; EC 2.2.1.2): LGS26_RS02950 (WP_237889170.1, 215 aa)
Not found in this genome: Zwf (COG0364), Pgl (COG0363), Gnd (COG0362), RpiA (COG0120)

Pathway or system: Pentose phosphate pathway.
